Caffeine metabolism - Eleginops maclovinus (Patagonian blennie)
KEGG pathway emac00232
Organism: Eleginops maclovinus (Patagonian blennie) (Eukaryotes > Animals > Fishes > other Teleostei)
The steps and any description are KEGG's general ones. This genome's genes are matched to them by orthology.
Class: Metabolism > Biosynthesis of other secondary metabolites

Reactions:
* 1-Methylxanthine => 1-Methyluric acid. 1-Methylxanthine + H2O + Oxygen <=> 1-Methyluric acid + Hydrogen peroxide (R07942, EC 1.17.3.2). Catalysed by xanthine dehydrogenase/oxidase: xdh (134861103).
* 1,3,7-Trimethyluric acid => 3,6,8-Trimethylallantoin. 1,3,7-Trimethyluric acid + Oxygen + 2 H2O <=> 3,6,8-Trimethylallantoin + CO2 + Hydrogen peroxide (R07981, EC 1.7.3.3). Catalysed by urate oxidase: uox (134869667).
* 1,7-Dimethylxanthine <=> 5-Acetylamino-6-formylamino-3-methyluracil (R07940, EC 2.3.1.5). Catalysed by arylamine N-acetyltransferase: 134863556.
* 1,7-Dimethylxanthine => 1,7-Dimethyluric acid. 1,7-Dimethylxanthine + Oxygen + H2O <=> 1,7-Dimethyluric acid + Hydrogen peroxide (R07977, EC 1.17.3.2). Catalysed by xanthine dehydrogenase/oxidase: xdh.
* Theobromine => 3,7-Dimethyluric acid. Theobromine + H2O + Oxygen <=> 3,7-Dimethyluric acid + Hydrogen peroxide (R07978, EC 1.17.3.2). Catalysed by xanthine dehydrogenase/oxidase: xdh.
* 7-Methylxanthine => 7-Methyluric acid. 7-Methylxanthine + Oxygen + H2O <=> 7-Methyluric acid + Hydrogen peroxide (R07979, EC 1.17.3.2). Catalysed by xanthine dehydrogenase/oxidase: xdh.
